EMBL GEMs Acidihalobacter prosperus DSM 5130: Glycolysis / Gluconeogenesis
Organism: Acidihalobacter prosperus DSM 5130
19 reactions and 29 genes.
The model file names no subsystems; reactions are grouped by the subsystem or pathway that their identifiers have in BiGG, VMH, KEGG or MetaCyc, so a group may be only a fragment of its pathway.

reaction | equation | compartment | EC | gene rule | PMID
ALCD2y: Alcohol dehydrogenase (ethanol, NADP) | Ethanol + Nicotinamide adenine dinucleotide phosphate <-> Acetaldehyde + H+ + Nicotinamide adenine dinucleotide phosphate - reduced | cytosol | 1.1.1.1, 1.1.1.184, 1.1.1.2 | WP_038087310.1 | -
ENO: Enolase | D-Glycerate 2-phosphate <-> H2O + Phosphoenolpyruvate | cytosol | 4.2.1.11 | WP_038091971.1 | -
PYK: Pyruvate kinase | ADP + H+ + Phosphoenolpyruvate -> ATP + Pyruvate | cytosol | 2.7.1.40 | WP_038086398.1 or WP_038093486.1 or WP_065089097.1 or WP_082954611.1 | -
PDH: Pyruvate dehydrogenase | Coenzyme A + Nicotinamide adenine dinucleotide + Pyruvate -> Acetyl-CoA + CO2 + Nicotinamide adenine dinucleotide - reduced | cytosol | 2.3.1.12 | WP_038092621.1 and WP_038092863.1 and WP_038092865.1 | -
PPS: Phosphoenolpyruvate synthase | ATP + H2O + Pyruvate -> AMP + 2 H+ + Phosphoenolpyruvate + Phosphate | cytosol | 2.7.9.2 | WP_065089534.1 | -
HEX1: Hexokinase (D-glucose:ATP) | ATP + D-Glucose -> ADP + D-Glucose 6-phosphate + H+ | cytosol | 2.7.1.2 | WP_038088412.1 | -
PGI: Glucose-6-phosphate isomerase | D-Glucose 6-phosphate <-> D-Fructose 6-phosphate | cytosol | 5.3.1.9 | WP_065089830.1 | -
PFK: Phosphofructokinase | ATP + D-Fructose 6-phosphate -> ADP + D-Fructose 1,6-bisphosphate + H+ | cytosol | 2.7.1.11 | WP_038087124.1 or WP_065089522.1 | -
FBA: Fructose-bisphosphate aldolase | D-Fructose 1,6-bisphosphate <-> Dihydroxyacetone phosphate + Glyceraldehyde 3-phosphate | cytosol | 4.1.2.13 | WP_038086712.1 or WP_038093488.1 | -
TPI: Triose-phosphate isomerase | Dihydroxyacetone phosphate <-> Glyceraldehyde 3-phosphate | cytosol | 5.3.1.1 | WP_038087485.1 | -
GAPD: Glyceraldehyde-3-phosphate dehydrogenase | Glyceraldehyde 3-phosphate + Nicotinamide adenine dinucleotide + Phosphate <-> 3-Phospho-D-glyceroyl phosphate + H+ + Nicotinamide adenine dinucleotide - reduced | cytosol | 1.2.1.59 | WP_038093481.1 | -
PGK: Phosphoglycerate kinase | 3-Phospho-D-glycerate + ATP <-> 3-Phospho-D-glyceroyl phosphate + ADP | cytosol | 2.7.2.3 | WP_038093483.1 | -
FBP: Fructose-bisphosphatase | D-Fructose 1,6-bisphosphate + H2O -> D-Fructose 6-phosphate + Phosphate | cytosol | 3.1.3.11 | WP_038087966.1 or WP_038088554.1 | -
PGM: Phosphoglycerate mutase | D-Glycerate 2-phosphate <-> 3-Phospho-D-glycerate | cytosol | 5.4.2.12 | WP_038090140.1 or WP_038091455.1 or WP_082954352.1 | -
GLBRAN2: 1,4-alpha-glucan branching enzyme (glycogen -> bglycogen) | Glycogen -> Branching glycogen | cytosol | 2.4.1.18 | WP_065089202.1 | -
GLCP2: Glycogen phosphorylase | Branching glycogen + Phosphate -> D-Glucose 1-phosphate | cytosol | 2.4.1.1 | WP_052064592.1 | -
GLGC: Glucose-1-phosphate adenylyltransferase | ATP + D-Glucose 1-phosphate + H+ -> ADPglucose + Diphosphate | cytosol | 2.7.7.27 | WP_038086630.1 | -
GLCS1: Glycogen synthase (ADPGlc) | ADPglucose -> ADP + Glycogen + H+ | cytosol | 2.4.1.21 | WP_038091209.1 | -
GLCP: Glycogen phosphorylase | Glycogen + Phosphate -> D-Glucose 1-phosphate | cytosol | - | WP_052064592.1 or WP_065089095.1 or WP_065089202.1 | -